Organism: Orycteropus afer afer. Proteins placed by automatic annotation (unreviewed entries).

Member: phosphoenolpyruvate carboxykinase (GTP) (EC 4.1.1.32). Genes: PCK2 (A0A8B7AIW3)
  oxaloacetate + GTP = phosphoenolpyruvate + GDP + CO2 [RHEA:10388]
Member: phosphoenolpyruvate carboxykinase (GTP) (EC 4.1.1.32). Genes: PCK1 (A0A8B7AQA1)
  oxaloacetate + GTP = phosphoenolpyruvate + GDP + CO2 [RHEA:10388]
  L-seryl-[protein] + GTP = O-phospho-L-seryl-[protein] + GDP + H(+) [RHEA:64020]
Member: fructose-bisphosphatase (EC 3.1.3.11). Genes: FBP1 (A0A8B6ZQD6), FBP2 (A0A8B6ZTN9)
  beta-D-fructose 1,6-bisphosphate + H2O = beta-D-fructose 6-phosphate + phosphate [RHEA:11064]
Member: glucose-6-phosphatase (EC 3.1.3.9). Genes: G6PC2 (A0A8B7AE64), G6PC1 (A0A8B7B8J8)
  D-glucose 6-phosphate + H2O = D-glucose + phosphate [RHEA:16689]
Member: triose-phosphate isomerase (EC 5.3.1.1); methylglyoxal synthase (EC 4.2.3.3). Genes: TPI1 (A0A8B6ZMU0)
  D-glyceraldehyde 3-phosphate = dihydroxyacetone phosphate [RHEA:18585]
  dihydroxyacetone phosphate = methylglyoxal + phosphate [RHEA:17937]
Member: pyruvate carboxylase (EC 6.4.1.1). Genes: PC (A0A8B7AA07)
  hydrogencarbonate + pyruvate + ATP = oxaloacetate + ADP + phosphate + H(+) [RHEA:20844]
Other members. Genes: G6PC3 (A0A8B7B3X8)

Pathway: gluconeogenesis (carbohydrate biosynthesis) in Orycteropus afer afer.
